A KEGG organism pathway
Organism: Haliotis cracherodii (black abalone) (Eukaryotes > Animals > other Protostomes > Mollusks)
Derived from the reference map by orthology, which does not show that the pathway is active here.
Only part of this genome's gene assignments is listed here.

Reaction sequence 1 (genes listed for only part of it):
(1) D-Galactose => alpha-D-Galactose. Reaction R10619.
(2) alpha-D-Galactose => alpha-D-Galactose 1-phosphate. ATP + alpha-D-Galactose <=> ADP + alpha-D-Galactose 1-phosphate (R01092, EC 2.7.1.6). Catalysed by galactokinase: 139470713.
(3) alpha-D-Galactose 1-phosphate + UDP-glucose <=> UDP-alpha-D-galactose + D-Glucose 1-phosphate. UDP-glucose + alpha-D-Galactose 1-phosphate <=> D-Glucose 1-phosphate + UDP-alpha-D-galactose (R00955, EC 2.7.7.12). Catalysed by UDPglucose--hexose-1-phosphate uridylyltransferase: 139448247.
(4) UDP-alpha-D-galactose <=> UDP-glucose. UDP-glucose <=> UDP-alpha-D-galactose (R00291, EC 5.1.3.2). Catalysed by UDP-glucose 4-epimerase: 139479076.

Further reactions:
D-Galactose <=> Galactitol. D-Galactose + NADH + H+ <=> Galactitol + NAD+ (R01093, EC 1.1.1.21). Catalysed by aldehyde reductase: 139448768, 139453309, 139461711.
D-Tagatose 6-phosphate <=> D-Tagatose 1,6-bisphosphate. D-Tagatose 6-phosphate + ATP <=> D-Tagatose 1,6-bisphosphate + ADP (R03236, EC 2.7.1.11). Catalysed by 6-phosphofructokinase 1: 139474910.
D-Tagatose 6-phosphate <=> D-Tagatose 1,6-bisphosphate. CTP + D-Tagatose 6-phosphate <=> CDP + D-Tagatose 1,6-bisphosphate (R03237, EC 2.7.1.11). Catalysed by 6-phosphofructokinase 1: 139474910.
D-Tagatose 6-phosphate <=> D-Tagatose 1,6-bisphosphate. UTP + D-Tagatose 6-phosphate <=> UDP + D-Tagatose 1,6-bisphosphate (R03238, EC 2.7.1.11). Catalysed by 6-phosphofructokinase 1: 139474910.
D-Tagatose 6-phosphate <=> D-Tagatose 1,6-bisphosphate. ITP + D-Tagatose 6-phosphate <=> IDP + D-Tagatose 1,6-bisphosphate (R03239, EC 2.7.1.11). Catalysed by 6-phosphofructokinase 1: 139474910.
D-Galactose <=> Galactitol. D-Galactose + NADPH + H+ <=> Galactitol + NADP+ (R01095, EC 1.1.1.21). Catalysed by aldehyde reductase: 139448768, 139453309, 139461711.
alpha-D-Glucose <=> alpha-D-Glucose 6-phosphate. ATP + alpha-D-Glucose <=> ADP + alpha-D-Glucose 6-phosphate (R01786, EC 2.7.1.1). Catalysed by hexokinase: 139453293, 139473969.
alpha-D-Glucose 6-phosphate <=> alpha-D-Glucose. alpha-D-Glucose 6-phosphate + H2O <=> alpha-D-Glucose + Orthophosphate (R01788, EC 3.1.3.9). Catalysed by glucose-6-phosphatase: 139465759.
Sucrose => D-Glucose + D-Fructose. Sucrose + H2O <=> D-Fructose + D-Glucose (R00801, EC 3.2.1.20). Catalysed by alpha-glucosidase: 139449795, 139449931; maltase-glucoamylase: 139478824; lysosomal alpha-glucosidase: 139448850.
D-Glucose 1-phosphate <=> UDP-glucose. UTP + D-Glucose 1-phosphate <=> Diphosphate + UDP-glucose (R00289, EC 2.7.7.9). Catalysed by UTP--glucose-1-phosphate uridylyltransferase: 139442323.
D-Glucose 1-phosphate <=> alpha-D-Glucose 6-phosphate (R00959, EC 5.4.2.2). Catalysed by phosphoglucomutase: 139478651.

This pathway is Galactose metabolism - Haliotis cracherodii (black abalone).
KEGG pathway hcra00052
Class: Metabolism > Carbohydrate metabolism

Modules complete in this genome:
Galactose degradation, Leloir pathway, galactose => alpha-D-glucose-1P (M00632)
UDP-Gal biosynthesis, Gal => UDP-Gal (M00554)
